MapMan bin: Cell wall organisation > hemicellulose > xylan > modification and degradation > xylan O-acetyltransferase (XOAT)
Species: Asparagus officinalis
Database: MapMan bin assignment (PLAZA 5.0)
Identifier: 21.2.2.2.2
Parent bin: Cell wall organisation > hemicellulose > xylan > modification and degradation

Genes assigned to this bin (8):
- evm.TU.AsparagusV1_01.2549.V1.1
- evm.TU.AsparagusV1_02.325.V1.1
- evm.TU.AsparagusV1_07.605.V1.1
- evm.TU.AsparagusV1_08.3413.V1.1
- evm.TU.AsparagusV1_07.428.V1.1
- evm.TU.AsparagusV1_02.324.V1.1
- evm.TU.AsparagusV1_08.3392.V1.1
- evm.TU.AsparagusV1_07.691.V1.1
